Organism: Aliiroseovarius halocynthiae. Proteins placed by automatic annotation (unreviewed entries).

Sub-pathway: L-seryl-tRNA(Sec) from L-serine and tRNA(Sec)
Step 1 of 1: serine--tRNA ligase (EC 6.1.1.11). Genes: serS (FIL88_03190, A0A545SUI2)
  tRNA(Ser) + L-serine + ATP = L-seryl-tRNA(Ser) + AMP + diphosphate + H(+) [RHEA:12292]
  tRNA(Sec) + L-serine + ATP = L-seryl-tRNA(Sec) + AMP + diphosphate + H(+) [RHEA:42580]

Pathway: selenocysteinyl-tRNA(Sec) biosynthesis (aminoacyl-trna biosynthesis) in Aliiroseovarius halocynthiae.
